Organism: Homo sapiens

Components:
1. KCNN4 (Intermediate conductance calcium-activated potassium channel protein 4, UniProt O15554)
2. TSPAN14 (Tetraspanin-14, UniProt Q8NG11)
3. TSPAN17 (Tetraspanin-17, UniProt Q96FV3)
4. TM2D1 (TM2 domain-containing protein 1, UniProt Q9BX74)

hu.MAP: huMAP3_09744.1
Evidence: machine learning method evidence used in automatic assertion (ECO:0008004)

Complex: Predicted complex KCNN4-TM2D1-TSPAN14-TSPAN17
Complex Portal accession: CPX-15855